IMP biosynthesis via de novo pathway in Rhynochetos jubatus

Class: Purine metabolism. Proteins placed by automatic annotation (unreviewed entries).

Sub-pathway: 5-amino-1-(5-phospho-D-ribosyl)imidazole from N(2)-formyl-N(1)-(5-phospho-D-ribosyl)glycinamide
Step 2 of 2: phosphoribosylformylglycinamidine cyclo-ligase (EC 6.3.3.1); phosphoribosylamine--glycine ligase (EC 6.3.4.13); phosphoribosylglycinamide formyltransferase 1 (EC 2.1.2.2). Genes: Gart_0 (RHYJUB_R03527, A0A7K6S4E0), Gart_1 (RHYJUB_R10528, A0A7K6S625)
  2-formamido-N(1)-(5-O-phospho-beta-D-ribosyl)acetamidine + ATP = 5-amino-1-(5-phospho-beta-D-ribosyl)imidazole + ADP + phosphate + H(+) [RHEA:23032]
  5-phospho-beta-D-ribosylamine + glycine + ATP = N(1)-(5-phospho-beta-D-ribosyl)glycinamide + ADP + phosphate + H(+) [RHEA:17453]
  N(1)-(5-phospho-beta-D-ribosyl)glycinamide + (6R)-10-formyltetrahydrofolate = N(2)-formyl-N(1)-(5-phospho-beta-D-ribosyl)glycinamide + (6S)-5,6,7,8-tetrahydrofolate + H(+) [RHEA:15053]

Sub-pathway: 5-amino-1-(5-phospho-D-ribosyl)imidazole-4-carboxamide from 5-amino-1-(5-phospho-D-ribosyl)imidazole-4-carboxylate
Step 2 of 2: adenylosuccinate lyase (EC 4.3.2.2). Genes: Adsl (RHYJUB_R04982, A0A7K6RUN4)
  N(6)-(1,2-dicarboxyethyl)-AMP = fumarate + AMP [RHEA:16853]
  (2S)-2-[5-amino-1-(5-phospho-beta-D-ribosyl)imidazole-4-carboxamido]succinate = 5-amino-1-(5-phospho-beta-D-ribosyl)imidazole-4-carboxamide + fumarate [RHEA:23920]

Sub-pathway: IMP from 5-formamido-1-(5-phospho-D-ribosyl)imidazole-4-carboxamide
Step 1 of 1: IMP cyclohydrolase (EC 3.5.4.10); phosphoribosylaminoimidazolecarboxamide formyltransferase (EC 2.1.2.3). Genes: Atic (RHYJUB_R06664, A0A7K6SCX8)
  IMP + H2O = 5-formamido-1-(5-phospho-D-ribosyl)imidazole-4-carboxamide [RHEA:18445]
  (6R)-10-formyltetrahydrofolate + 5-amino-1-(5-phospho-beta-D-ribosyl)imidazole-4-carboxamide = 5-formamido-1-(5-phospho-D-ribosyl)imidazole-4-carboxamide + (6S)-5,6,7,8-tetrahydrofolate [RHEA:22192]
  10-formyldihydrofolate + 5-amino-1-(5-phospho-beta-D-ribosyl)imidazole-4-carboxamide = 5-formamido-1-(5-phospho-D-ribosyl)imidazole-4-carboxamide + 7,8-dihydrofolate [RHEA:59144]

Not placed at a step:
Other members. Genes: Airc (RHYJUB_R10803, A0A7K6RJ07)
